A KEGG organism pathway
Organism: Rhizobium anhuiense bv. trifolii (Prokaryotes > Bacteria > Alphaproteobacteria > Rhizobium)
Genes are placed on KEGG's reference pathway by orthology. The organism may not use every step.

[Reactions]
Daidzin => Daidzein. Daidzin + H2O <=> Daidzein + beta-D-Glucose (R13051, EC 3.2.1.21). Catalysed by beta-glucosidase: NE851_01835, NE851_32930; beta-glucosidase: NE851_30095.
Genistin => Genistein. Genistin + H2O <=> Genistein + beta-D-Glucose (R13052, EC 3.2.1.21). Catalysed by beta-glucosidase: NE851_01835, NE851_32930; beta-glucosidase: NE851_30095.
Rutin => Isoquercitrin. Rutin + H2O <=> Isoquercitrin + beta-L-Rhamnose (R13063, EC 3.2.1.40). Catalysed by alpha-L-rhamnosidase: NE851_00315.
Isoquercitrin => Quercetin. Isoquercitrin + H2O <=> Quercetin + beta-D-Glucose (R13065, EC 3.2.1.21). Catalysed by beta-glucosidase: NE851_01835, NE851_32930; beta-glucosidase: NE851_30095.
Naringin => Naringenin 7-O-beta-D-glucoside. Naringin + H2O <=> Naringenin 7-O-beta-D-glucoside + beta-L-Rhamnose (R13064, EC 3.2.1.40). Catalysed by alpha-L-rhamnosidase: NE851_00315.
Naringenin 7-O-beta-D-glucoside => Naringenin. Naringenin 7-O-beta-D-glucoside + H2O <=> Naringenin + beta-D-Glucose (R13081, EC 3.2.1.21). Catalysed by beta-glucosidase: NE851_01835, NE851_32930; beta-glucosidase: NE851_30095.

This pathway is Degradation of flavonoids - Rhizobium anhuiense bv. trifolii.
KEGG pathway raw00946
Class: Metabolism > Biosynthesis of other secondary metabolites
